Organism: Brassica rapa
Source: MapMan bin assignment (PLAZA 5.0)

Genes assigned to this bin (1):
- BraA03t12911Z

MapMan bin: Cell cycle organisation > cell cycle control > regulation > key regulator (RBR)
Identifier: 13.1.2.2
Parent bin: Cell cycle organisation > cell cycle control > regulation
